AGORA2 Lactobacillus lindneri DSM 20690 JCM 11027: Glycolysis/gluconeogenesis
Organism: Lactobacillus lindneri DSM 20690 JCM 11027
19 reactions and 18 genes.
Reactions are grouped by the subsystem they have in other AGORA2 strains.

1. Acetyl Coenzyme A Synthetase, EC 6.2.1.1
   Acetate + ATP + CoA => Acetyl-CoA + AMP + Diphosphate  (cytoplasm)
   Rhea 23179; KEGG R00235; MetaNetX MNXR95413

2. alcohol dehydrogenase (ethanol), EC 1.1.1.1, 1.1.1.71
   Ethanol + NAD+ <=> Acetaldehyde + H+ + NADH  (cytoplasm)
   Genes: BHU33_RS04150 or BHU33_RS03285 or BHU33_RS04145
   Rhea 25293; KEGG R00754; MetaNetX MNXR95725

3. Thiamin diphosphate carboxylase
   Acetaldehyde + Thiamine diphosphate <=> Hydroxy ethyl Thiamin diphosphate  (cytoplasm)
   Genes: BHU33_RS03050
   MetaNetX MNXR73687

4. Enolase, EC 4.2.1.11
   D-Glycerate 2-phosphate <=> H2O + Phosphoenolpyruvate  (cytoplasm)
   Genes: BHU33_RS00440
   Rhea 10167; KEGG R00658; MetaNetX MNXR97932

5. Pyruvate Kinase, EC 2.7.1.40
   ADP + H+ + Phosphoenolpyruvate => ATP + Pyruvate  (cytoplasm)
   Genes: BHU33_RS02080
   Rhea 18160; KEGG R00200; MetaNetX MNXR103371

6. L-Lactate Dehydrogenase, EC 1.1.1.27
   L-lactate + NAD+ <=> H+ + NADH + Pyruvate  (cytoplasm)
   Genes: BHU33_RS00185 or BHU33_RS04375
   Rhea 23447; KEGG R00703; MetaNetX MNXR101040

7. aldose 1-epimerase (glucose), reversible, EC 5.1.3.3
   beta D-glucose <=> D-glucose  (cytoplasm)
   Genes: BHU33_RS07415
   MetaNetX MNXR93728

8. Hexokinase (D-Glucose:ATP), EC 2.7.1.1, 2.7.1.2
   ATP + D-glucose => ADP + D-Glucose 6-phosphate + H+  (cytoplasm)
   Genes: BHU33_RS01560
   Rhea 17828; KEGG R00299; MetaNetX MNXR100612

9. alpha-D-Glucose 6-phosphate ketol-isomerase, EC 5.3.1.9
   D-Glucose 6-phosphate <=> beta-D-glucose 6-phosphate  (cytoplasm)
   Genes: BHU33_RS00615
   MetaNetX MNXR69084

10. beta-D-Glucose 6-phosphate ketol-isomerase, EC 5.3.1.9
   beta-D-glucose 6-phosphate <=> D-Fructose 6-phosphate  (cytoplasm)
   Genes: BHU33_RS00615
   MetaNetX MNXR82946

11. Phosphofructokinase, EC 2.7.1.11
   ATP + D-Fructose 6-phosphate => ADP + D-Fructose 1,6-bisphosphate + H+  (cytoplasm)
   MetaNetX MNXR102507

12. Glucose-6-Phosphate Isomerase, EC 5.3.1.9
   D-Glucose 6-phosphate <=> D-Fructose 6-phosphate  (cytoplasm)
   Genes: BHU33_RS00615
   MetaNetX MNXR102535

13. phosphoglucomutase, EC 5.4.2.2
   beta D-Glucose 1-phosphate <=> beta-D-glucose 6-phosphate  (cytoplasm)
   Genes: BHU33_RS07410
   MetaNetX MNXR6562

14. Phosphoglucomutase, EC 5.4.2.2, 5.4.2.5, 5.4.2.8
   D-Glucose 1-phosphate <=> D-Glucose 6-phosphate  (cytoplasm)
   Genes: BHU33_RS03595
   KEGG R08639; MetaNetX MNXR102548

15. ATPD-glucose 6-phosphotransferase, EC 2.7.1.1
   ATP + beta D-glucose => ADP + beta-D-glucose 6-phosphate + H+  (cytoplasm)
   Genes: BHU33_RS01560
   MetaNetX MNXR5673

16. Phosphoglycerate Mutase, EC 5.4.2.1, 5.4.2.11, 5.4.2.12
   D-Glycerate 2-phosphate <=> 3-Phospho-D-glycerate  (cytoplasm)
   Genes: BHU33_RS00080 or BHU33_RS05470
   Rhea 15904; KEGG R01518; MetaNetX MNXR102547

17. Phosphoglycerate Kinase, EC 2.7.2.3
   3-Phospho-D-glycerate + ATP <=> 3-Phospho-D-glyceroyl phosphate + ADP  (cytoplasm)
   Genes: BHU33_RS00430
   Rhea 14804; KEGG R01512; MetaNetX MNXR102538

18. Glyceraldehyde-3-Phosphate Dehydrogenase, EC 1.2.1.12, 1.2.1.59
   Glyceraldehyde 3-phosphate + NAD+ + phosphate <=> 3-Phospho-D-glyceroyl phosphate + H+ + NADH  (cytoplasm)
   Genes: BHU33_RS00425
   Rhea 10303; KEGG R01061; MetaNetX MNXR100040

19. Triose-Phosphate Isomerase, EC 5.3.1.1
   Dihydroxyacetone phosphate <=> Glyceraldehyde 3-phosphate  (cytoplasm)
   Genes: BHU33_RS00435
   KEGG R01015; MetaNetX MNXR104918